NAD(+) biosynthesis in Nonomuraea wenchangensis

Class: Cofactor biosynthesis. Proteins placed by automatic annotation (unreviewed entries).

Sub-pathway: iminoaspartate from L-aspartate (oxidase route)
Step 1 of 1: L-aspartate oxidase (EC 1.4.3.16); nicotinate-nucleotide diphosphorylase (carboxylating) (EC 2.4.2.19). Genes: SAMN05421811_104325 (A0A1I0HKL8)
  L-aspartate + O2 = iminosuccinate + H2O2 [RHEA:25876]
  nicotinate beta-D-ribonucleotide + CO2 + diphosphate = quinolinate + 5-phospho-alpha-D-ribose 1-diphosphate + 2 H(+) [RHEA:12733]

Sub-pathway: nicotinate D-ribonucleotide from nicotinate
Step 1 of 1: nicotinate phosphoribosyltransferase (EC 6.3.4.21). Genes: SAMN05421811_116175 (A0A1I0LGB0)
  5-phospho-alpha-D-ribose 1-diphosphate + nicotinate + ATP + H2O = nicotinate beta-D-ribonucleotide + ADP + phosphate + diphosphate [RHEA:36163]

Sub-pathway: deamido-NAD(+) from nicotinate D-ribonucleotide
Step 1 of 1: nicotinate-nucleotide adenylyltransferase (EC 2.7.7.18). Genes: nadD (SAMN05421811_125105, A0A1I0LSK8)
  nicotinate beta-D-ribonucleotide + ATP + H(+) = deamido-NAD(+) + diphosphate [RHEA:22860]

Sub-pathway: NAD(+) from deamido-NAD(+) (L-Gln route)
Step 1 of 1: NAD(+) synthase (glutamine-hydrolyzing) (EC 6.3.5.1). Genes: nadE (SAMN05421811_101616, A0A1I0A0M7)
  deamido-NAD(+) + L-glutamine + ATP + H2O = L-glutamate + AMP + diphosphate + NAD(+) + H(+) [RHEA:24384]

Sub-pathway: NAD(+) from deamido-NAD(+) (ammonia route)
Step 1 of 1: NAD(+) synthase (EC 6.3.1.5). Genes: nadE (SAMN05421811_101146, A0A1H9YS23)
  deamido-NAD(+) + NH4(+) + ATP = AMP + diphosphate + NAD(+) + H(+) [RHEA:21188]

Sub-pathway: quinolinate from L-kynurenine
Step 2 of 3: kynureninase (EC 3.7.1.3). Genes: kynU (SAMN05421811_104517, A0A1I0HX16)
  L-kynurenine + H2O = anthranilate + L-alanine + H(+) [RHEA:16813]
  3-hydroxy-L-kynurenine + H2O = 3-hydroxyanthranilate + L-alanine + H(+) [RHEA:25143]
Step 3 of 3: 3-hydroxyanthranilate 3,4-dioxygenase (EC 1.13.11.6). Genes: nbaC (SAMN05421811_104371, A0A1I0HLA8)
  3-hydroxyanthranilate + O2 = (2Z,4Z)-2-amino-3-carboxymuconate 6-semialdehyde [RHEA:17953]

Sub-pathway: quinolinate from iminoaspartate
Step 1 of 1: quinolinate synthase (EC 2.5.1.72). Genes: nadA (SAMN05421811_101562, A0A1H9ZXT1)
  iminosuccinate + dihydroxyacetone phosphate = quinolinate + phosphate + 2 H2O + H(+) [RHEA:25888]
